# Nucleotide metabolism > purines > ribonucleotide (RN) anabolism > N-succinyl 5-aminoimidazole-4-carboxamide RN synthase

Organism: Triticum dicoccoides
Source: MapMan bin assignment (PLAZA 5.0)

Genes assigned to this bin (2):
- TRIDC5BG040800
- TRIDC5AG038690

Identifier: 6.1.1.7
Parent bin: Nucleotide metabolism > purines > ribonucleotide (RN) anabolism
